D-myo-inositol-5-phosphate metabolism

Organism: Zostera marina
Source: ZmarinaCyc enzyme list, placed on PMN pathways by enzyme name (computationally predicted pathway/genome database)

Reaction steps:
1. a 1-phosphatidyl-1D-myo-inositol 4,5-bisphosphate + H2O => a 1-phosphatidyl-1D-myo-inositol 5-phosphate + phosphate (EC 3.1.3.78; RXN-9779)
   no enzyme is linked to this step in the database
   follows step 3
2. 1-phosphatidyl-1D-myo-inositol 3,5-bisphosphate + H2O => a 1-phosphatidyl-1D-myo-inositol 5-phosphate + phosphate (EC 3.1.3.95; RXN-10958)
   enzyme: phosphatidylinositol-3,5-bisphosphate 3-phosphatase, encoded by Zosma04g24510
3. a 1-phosphatidyl-1D-myo-inositol 5-phosphate + ATP => a 1-phosphatidyl-1D-myo-inositol 4,5-bisphosphate + ADP + H+ (EC 2.7.1.149; 2.7.1.149-RXN)
   no enzyme is linked to this step in the database
   follows step 1
4. a 1-phosphatidyl-1D-myo-inositol 4,5-bisphosphate + H2O => a 1,2-diacyl-sn-glycerol + D-myo-inositol (1,4,5)-trisphosphate + H+ (EC 3.1.4.11; 3.1.4.11-RXN)
   enzyme: 1-phosphatidylinositol-4,5-bisphosphate phosphodiesterase, encoded by Zosma01g17240, Zosma01g17250, Zosma01g17310, Zosma01g17340, Zosma01g17380, Zosma01g17400, Zosma01g17410, Zosma02g21570, Zosma06g21380, Zosma06g21480

Genes (11): Zosma04g24510, Zosma01g17240, Zosma01g17250, Zosma01g17310, Zosma01g17340, Zosma01g17380, Zosma01g17400, Zosma01g17410, Zosma02g21570, Zosma06g21380, Zosma06g21480

Identifier: PWY-6367
Pathway class: Cyclitol Biosynthesis; Phospholipid Biosynthesis
Linked pathways: 1-phosphatidyl-1D-myo-inositol 3,5-bisphosphate -> 3-phosphoinositide biosynthesis; D-myo-inositol (1,4,5)-trisphosphate -> D-myo-inositol (1,4,5)-trisphosphate degradation -> D-myo-inositol (1,3,4)-trisphosphate biosynthesis
Evidence in the reference record: experimental
References: PMID 18774718

Summary (from the reference record of this pathway):
General Background myo-Inositol-containing phospholipids play an important role in the control of cellular functions within eukaryotic cells, being part of the intracellular signal transductions pathways from various regulators, including hormones, neurotransmitters, growth factors, and serum [PMID 164246]. When these regulators interact with their receptors in cell membranes, they induce the hydrolysis of certain phosphoinositides to produce second messenger molecules. phosphatidylinositol 5-phosphate was discovered in 1997 in mammalian fibroblasts as a source for phosphatidylinositol 4,5-bisphosphate [PMID 9367159], and is still considered the least-characterized member of the phosphoinositol family. It is believed to play a role as a regulator of membrane trafficking [PMID 18774718]. The best established pathway for the synthesis of phosphatidylinositol 5-phosphate is the dephosphorylation of 1-phosphatidyl-1D-myo-inositol 3,5-bisphosphate, catalyzed by a number of myotubularin-related phosphatases, such as MTMR3 [PMID 11676921] and MTMR14 [PMID 17008356]. Another source for the compound is the removal of the 4-phosphate group from a 1-phosphatidyl-1D-myo-inositol 4,5-bisphosphate by either of two dedicated phsphatases, encoded by TMEM55A and TMEM55B [PMID 16365287]. It has been shown that phosphatidylinositol 5-phosphate is phosphorylated to a 1-phosphatidyl-1D-myo-inositol 4,5-bisphosphate by phosphatidylinositol-5-phosphate 4-kinase, encoded by PIP4K2A [PMID 9367159]. However, the concentration of phosphatidylinositol 5-phosphate in the cell is very low (about 2% of phosphatidylinositol 4-phosphate), and thus it is unlikely that its main role is as a source of a 1-phosphatidyl-1D-myo-inositol 4,5-bisphosphate biosynthesis. However, the exact role of this compound in the cell is still unknown.
